L-valine biosynthesis in Armillaria gallica

Class: Amino-acid biosynthesis. Proteins placed by automatic annotation (unreviewed entries).

Sub-pathway: L-valine from pyruvate
Step 1 of 4: acetolactate synthase (EC 2.2.1.6). Genes: ARMGADRAFT_929839 (A0A2H3DDH8)
  2 pyruvate + H(+) = (2S)-2-acetolactate + CO2 [RHEA:25249]
Step 2 of 4: ketol-acid reductoisomerase (NADP(+)) (EC 1.1.1.86); ketol-acid reductoisomerase [NAD(P)(+)] (EC 1.1.1.383). Genes: ARMGADRAFT_979341 (A0A2H3EZP5)
  (2R)-2,3-dihydroxy-3-methylbutanoate + NADP(+) = (2S)-2-acetolactate + NADPH + H(+) [RHEA:22068]
  (2R,3R)-2,3-dihydroxy-3-methylpentanoate + NADP(+) = (S)-2-ethyl-2-hydroxy-3-oxobutanoate + NADPH + H(+) [RHEA:13493]
Step 3 of 4: dihydroxy-acid dehydratase (EC 4.2.1.9). Genes: ARMGADRAFT_922633 (A0A2H3E7S1)
  (2R)-2,3-dihydroxy-3-methylbutanoate = 3-methyl-2-oxobutanoate + H2O [RHEA:24809]
  (2R,3R)-2,3-dihydroxy-3-methylpentanoate = (S)-3-methyl-2-oxopentanoate + H2O [RHEA:27694]
Step 3 of 4: dihydroxy-acid dehydratase (EC 4.2.1.9). Genes: ARMGADRAFT_201772 (A0A2H3DCA8)
  (2R,3R)-2,3-dihydroxy-3-methylpentanoate = (S)-3-methyl-2-oxopentanoate + H2O [RHEA:27694]
  (2R)-2,3-dihydroxy-3-methylbutanoate = 3-methyl-2-oxobutanoate + H2O [RHEA:24809]

Not placed at a step:
Other members. Genes: ARMGADRAFT_1011484 (A0A2H3E2W0)
